Malonyl-CoA biosynthesis in Desmospora activa DSM 45169

Class: Lipid metabolism. Proteins placed by automatic annotation (unreviewed entries).

Sub-pathway: malonyl-CoA from acetyl-CoA
Step 1 of 1: biotin carboxylase (EC 6.3.4.14). Genes: C8J48_1111 (A0A2T4Z9F6)
  N(6)-biotinyl-L-lysyl-[protein] + hydrogencarbonate + ATP = N(6)-carboxybiotinyl-L-lysyl-[protein] + ADP + phosphate + H(+) [RHEA:13501]
Step 1 of 1: acetyl-CoA carboxytransferase (EC 2.1.3.15). Genes: accD (C8J48_0654, A0A2T4Z859), accA (C8J48_0655, A0A2T4Z872)
  N(6)-carboxybiotinyl-L-lysyl-[protein] + acetyl-CoA = N(6)-biotinyl-L-lysyl-[protein] + malonyl-CoA [RHEA:54728]
